Protein lipoylation via exogenous pathway in Falsibacillus albus

Class: Protein modification. Proteins placed by automatic annotation (unreviewed entries).

Sub-pathway: protein N(6)-(lipoyl)lysine from lipoate
Step 1 of 2: lipoate--protein ligase (EC 6.3.1.20). Genes: D9X91_03740 (A0A3L7K2M7)
  L-lysyl-[lipoyl-carrier protein] + (R)-lipoate + ATP = N(6)-[(R)-lipoyl]-L-lysyl-[lipoyl-carrier protein] + AMP + diphosphate + H(+) [RHEA:49288]
